Organism: Bos taurus
Source: TargetScanHuman 8.0
Method: default predictions from seed matches in 3' UTRs; a lower score predicts stronger repression; sites lie in this species' sequence aligned to the human 3' UTR, and genes are matched by the human symbol

Cumulative weighted context++ score -0.4 or lower (12):
CENPK, ARL4A, DAW1, CCDC91, DAZ2, CCSER1, NHLH1, SERTAD4, DAZ3, DAZ4, RMI1, FBXO3

Score from -0.4 to -0.2 (43):
- RAB43 (RAB43, member RAS oncogene family)
- CDIP1 (cell death inducing p53 target 1)
- DNAJB1 (DnaJ heat shock protein family (Hsp40) member B1)
- CCDC140
- NOL4 (nucleolar protein 4)
- LUC7L3 (LUC7 like 3 pre-mRNA splicing factor)
- SEMA3A (semaphorin 3A)
- PRIM2 (DNA primase subunit 2)
- GCNA (germ cell nuclear acidic peptidase)
- LHX4 (LIM homeobox 4)
- CHSY1 (chondroitin sulfate synthase 1)
- SELENOK (selenoprotein K)
- AKT3 (AKT serine/threonine kinase 3)
- HNRNPC (heterogeneous nuclear ribonucleoprotein C)
- NXF1 (nuclear RNA export factor 1)
- IMPA1 (inositol monophosphatase 1)
- SUCNR1 (succinate receptor 1)
- DCUN1D1 (defective in cullin neddylation 1 domain containing 1)
- GSR (glutathione-disulfide reductase)
- PRND (prion like protein doppel)
- DAZ1
- LIN7A (lin-7 homolog A, crumbs cell polarity complex component)
- STRN3 (striatin 3)
- PSMA4 (proteasome 20S subunit alpha 4)
- EPDR1 (ependymin related 1)
- HNRNPA3 (heterogeneous nuclear ribonucleoprotein A3)
- IL17RD (interleukin 17 receptor D)
- SLC38A11 (solute carrier family 38 member 11)
- CORO2B (coronin 2B)
- SOCS2 (suppressor of cytokine signaling 2)
- CDK5R1 (cyclin dependent kinase 5 regulatory subunit 1)
- NKX6-1 (NK6 homeobox 1)
- EIF3A (eukaryotic translation initiation factor 3 subunit A)
- SLC17A7 (solute carrier family 17 member 7)
- ERBB4 (erb-b2 receptor tyrosine kinase 4)
- PLP1 (proteolipid protein 1)
- KCNRG (potassium channel regulator)
- OSTF1 (osteoclast stimulating factor 1)
- CHIC2 (cysteine rich hydrophobic domain 2)
- SNX18 (sorting nexin 18)
- C12orf79
- CLIC4 (chloride intracellular channel 4)
- PTPRD (protein tyrosine phosphatase receptor type D)

Score weaker than -0.2, or not scored (119):
ABI2 ABR ACTR3 ADCYAP1R1 AEBP2 AP5M1 ARFGEF1 ARHGEF12 ATP7A ATXN1L BLTP3B C10orf2 C16orf87 C3orf80 C9orf156 CALCOCO1 CBFA2T3 CCNT1 CDKL2 CHD1 CHMP5 CHRM3 CNKSR3 CPEB4 CPLX3
CTC-432M15.3 CYP1B1 DCX DNAJC11 DOK1 DVL3 EIF2S2 EMCN FAM20B FAM216A FBXO45 GAN GOLGA3 GPR155 GPR180 HIF1AN HUNK IKZF3 IRAG1 ISY1-RAB43 KCNN3 KCNS2 KDM5C LDLRAD1 LIN52
LOXL3 LPIN1 LRP6 MED1 MEX3A MICOS10 MKRN2 MLX MTDH MTHFD1L MYLK NAV1 NCKAP1 NMT1 NPEPPS NRXN3 NYNRIN OLIG3 P3H1 PAK3 PANK3 PARG PDZD8 PIGN PLAGL2
PLEKHA3 PLXNB1 PPP1R12A PRELP PREPL PROX1 PURB QSOX1 QTMAN RAPGEF6 RC3H1 RIMS4 RLIM RNF11 RNF115 RNF157 RPAP2 SEMA4F SLC8A1 SMG1 SND1 SP9 SPARC SPRY3 SPTBN2
SRSF1 ST13 STRIP2 TBC1D15 THSD4 TLK2 TMEM115 TNPO3 TRIM3 TRPM3 UBE2E3 USP15 YTHDF3 ZBTB10 ZBTB20 ZC3H4 ZNF207 ZNF644 ZNF688

microRNA family: miR-362-5p (seed AUCCUUG)
Members: bta-miR-362-5p AAUCCUUGGAACCUAGGUGUGAGU
